A KEGG organism pathway
Organism: Candidatus Palibaumannia cicadellinicola B-GSS (Prokaryotes > Bacteria > other Gammaproteobacteria > Palibaumannia)
The steps and any description are KEGG's general ones. This genome's genes are matched to them by orthology.

## Reaction sequence 1 (genes listed for only part of it)
Step 1: D-Glyceraldehyde 3-phosphate + Pyruvate <=> 1-Deoxy-D-xylulose 5-phosphate. Pyruvate + D-Glyceraldehyde 3-phosphate <=> 1-Deoxy-D-xylulose 5-phosphate + CO2 (R05636, EC 2.2.1.7). Catalysed by 1-deoxy-D-xylulose-5-phosphate synthase: dxs (AB162_223).
Step 2: 1-Deoxy-D-xylulose 5-phosphate => 2-C-Methyl-D-erythritol 4-phosphate. 2-C-Methyl-D-erythritol 4-phosphate + NADP+ <=> 1-Deoxy-D-xylulose 5-phosphate + NADPH + H+ (R05688, EC 1.1.1.267). Catalysed by 1-deoxy-D-xylulose-5-phosphate reductoisomerase: dxr (AB162_480).
Step 3: 2-C-Methyl-D-erythritol 4-phosphate => 4-(Cytidine 5'-diphospho)-2-C-methyl-D-erythritol. 2-C-Methyl-D-erythritol 4-phosphate + CTP <=> 4-(Cytidine 5'-diphospho)-2-C-methyl-D-erythritol + Diphosphate (R05633, EC 2.7.7.60). Catalysed by 2-C-methyl-D-erythritol 4-phosphate cytidylyltransferase: ispD (AB162_184).
Step 4: 4-(Cytidine 5'-diphospho)-2-C-methyl-D-erythritol => 2-Phospho-4-(cytidine 5'-diphospho)-2-C-methyl-D-erythritol. 4-(Cytidine 5'-diphospho)-2-C-methyl-D-erythritol + ATP <=> 2-Phospho-4-(cytidine 5'-diphospho)-2-C-methyl-D-erythritol + ADP (R05634, EC 2.7.1.148). Catalysed by 4-diphosphocytidyl-2-C-methyl-D-erythritol kinase: ispE (AB162_239).
Step 5: 2-Phospho-4-(cytidine 5'-diphospho)-2-C-methyl-D-erythritol => 2-C-Methyl-D-erythritol 2,4-cyclodiphosphate. 2-Phospho-4-(cytidine 5'-diphospho)-2-C-methyl-D-erythritol <=> 2-C-Methyl-D-erythritol 2,4-cyclodiphosphate + CMP (R05637, EC 4.6.1.12). Catalysed by 2-C-methyl-D-erythritol 2,4-cyclodiphosphate synthase: ispF (AB162_183).
Step 6: 2-C-Methyl-D-erythritol 2,4-cyclodiphosphate => 1-Hydroxy-2-methyl-2-butenyl 4-diphosphate. 2-C-Methyl-D-erythritol 2,4-cyclodiphosphate + 2 Reduced ferredoxin <=> 1-Hydroxy-2-methyl-2-butenyl 4-diphosphate + H2O + 2 Oxidized ferredoxin (R08689, EC 1.17.7.1). Catalysed by (E)-4-hydroxy-3-methylbut-2-enyl-diphosphate synthase: ispG (AB162_008). Alternatively: 1-Hydroxy-2-methyl-2-butenyl 4-diphosphate + H2O + Oxidized flavodoxin <=> 2-C-Methyl-D-erythritol 2,4-cyclodiphosphate + Reduced flavodoxin (R10859, EC 1.17.7.3). Catalysed by (E)-4-hydroxy-3-methylbut-2-enyl-diphosphate synthase: ispG.
Step 7: 1-Hydroxy-2-methyl-2-butenyl 4-diphosphate => Isopentenyl diphosphate. 1-Hydroxy-2-methyl-2-butenyl 4-diphosphate + 2 Reduced ferredoxin + 2 H+ <=> Isopentenyl diphosphate + 2 Oxidized ferredoxin + H2O (R05884, EC 1.17.7.4). Catalysed by 4-hydroxy-3-methylbut-2-en-1-yl diphosphate reductase: ispH (AB162_505).
Step 8: Isopentenyl diphosphate <=> Dimethylallyl diphosphate. Reaction R01123. No gene is listed for this step.

## Reaction sequence 2 (genes listed for only part of it)
Step 1: Dimethylallyl diphosphate + Isopentenyl diphosphate => Geranyl diphosphate. Dimethylallyl diphosphate + Isopentenyl diphosphate <=> Diphosphate + Geranyl diphosphate (R01658, EC 2.5.1.1). Catalysed by farnesyl diphosphate synthase: ispA (AB162_222).
Step 2: Geranyl diphosphate + Isopentenyl diphosphate => trans,trans-Farnesyl diphosphate. Geranyl diphosphate + Isopentenyl diphosphate <=> Diphosphate + trans,trans-Farnesyl diphosphate (R02003, EC 2.5.1.10). Catalysed by farnesyl diphosphate synthase: ispA.
Step 3: trans,trans-Farnesyl diphosphate + Isopentenyl diphosphate => Geranylgeranyl diphosphate. Reaction R02061. No gene is listed for this step.

## Further reactions
* trans-Anhydromevalonate 5-phosphate => Isopentenyl phosphate. trans-Anhydromevalonate 5-phosphate <=> Isopentenyl phosphate + CO2 (R12895, EC 4.1.1.126). Catalysed by flavin prenyltransferase: ubiX (AB162_316).
* 1-Hydroxy-2-methyl-2-butenyl 4-diphosphate => Dimethylallyl diphosphate. Dimethylallyl diphosphate + 2 Oxidized ferredoxin + H2O <=> 1-Hydroxy-2-methyl-2-butenyl 4-diphosphate + 2 Reduced ferredoxin + 2 H+ (R08210, EC 1.17.7.4). Catalysed by 4-hydroxy-3-methylbut-2-en-1-yl diphosphate reductase: ispH.
* trans,trans-Farnesyl diphosphate => di-trans,poly-cis-Undecaprenyl diphosphate. trans,trans-Farnesyl diphosphate + 8 Isopentenyl diphosphate <=> di-trans,poly-cis-Undecaprenyl diphosphate + 8 Diphosphate (R06447, EC 2.5.1.31). Catalysed by undecaprenyl diphosphate synthase: ispU (AB162_481).
* trans,trans-Farnesyl diphosphate => all-trans-Octaprenyl diphosphate. trans,trans-Farnesyl diphosphate + 5 Isopentenyl diphosphate <=> all-trans-Octaprenyl diphosphate + 5 Diphosphate (R09248, EC 2.5.1.90). Catalysed by octaprenyl-diphosphate synthase: ispB (AB162_591).

This pathway is Terpenoid backbone biosynthesis - Candidatus Palibaumannia cicadellinicola B-GSS.
KEGG pathway bcig00900
Class: Metabolism > Metabolism of terpenoids and polyketides
